Lipoic acid metabolism - Nocardia yamanashiensis
KEGG pathway nya00785
Organism: Nocardia yamanashiensis (Prokaryotes > Bacteria > Actinomycetota > Nocardia)
Derived from the reference map by orthology, which does not show that the pathway is active here.
Class: Metabolism > Metabolism of cofactors and vitamins

Pyruvate oxidation, pyruvate => acetyl-CoA (module M00307, complete in this genome)
Step 1: Pyruvate + Thiamin diphosphate => 2-(alpha-Hydroxyethyl)thiamine diphosphate. Pyruvate + Thiamin diphosphate <=> 2-(alpha-Hydroxyethyl)thiamine diphosphate + CO2 (R00014, EC 1.2.4.1). Catalysed by pyruvate dehydrogenase E1 component: aceE (LTV02_18050).
Step 2: 2-(alpha-Hydroxyethyl)thiamine diphosphate + Enzyme N6-(lipoyl)lysine <=> [Dihydrolipoyllysine-residue acetyltransferase] S-acetyldihydrolipoyllysine + Thiamin diphosphate (R03270, EC 1.2.4.1). Catalysed by pyruvate dehydrogenase E1 component: aceE.
Step 3: [Dihydrolipoyllysine-residue acetyltransferase] S-acetyldihydrolipoyllysine => Acetyl-CoA + Enzyme N6-(dihydrolipoyl)lysine. Acetyl-CoA + Enzyme N6-(dihydrolipoyl)lysine <=> CoA + [Dihydrolipoyllysine-residue acetyltransferase] S-acetyldihydrolipoyllysine (R02569, EC 2.3.1.12). Catalysed by pyruvate dehydrogenase E2 component (dihydrolipoyllysine-residue acetyltransferase): sucB (LTV02_17390).
  Alternative to steps 1-3: Pyruvate => Acetyl-CoA. Pyruvate + CoA + NAD+ <=> Acetyl-CoA + CO2 + NADH + H+ (R00209, EC 1.2.1.104). Catalysed by pyruvate dehydrogenase E1 component: aceE; dihydrolipoyl dehydrogenase: lpdA (LTV02_25175); pyruvate dehydrogenase E2 component (dihydrolipoyllysine-residue acetyltransferase): sucB.
Step 4: Enzyme N6-(dihydrolipoyl)lysine <=> Enzyme N6-(lipoyl)lysine. Enzyme N6-(dihydrolipoyl)lysine + NAD+ <=> Enzyme N6-(lipoyl)lysine + NADH + H+ (R07618, EC 1.8.1.4). Catalysed by dihydrolipoyl dehydrogenase: lpdA.

Lipoic acid biosynthesis, plants and bacteria, octanoyl-ACP => dihydrolipoyl-E2/H (module M00881, complete in this genome)
Step 1: Octanoyl-[acp] => [Lipoyl-carrier protein E2]-N6-octanoyl-L-lysine. Octanoyl-[acp] + Lipoyl-carrier protein E2 <=> [Lipoyl-carrier protein E2]-N6-octanoyl-L-lysine + Acyl-carrier protein (R12427, EC 2.3.1.181). Catalysed by lipoyl(octanoyl) transferase: lipB (LTV02_17405).
Step 2: [Lipoyl-carrier protein E2]-N6-octanoyl-L-lysine => Enzyme N6-(dihydrolipoyl)lysine. [Lipoyl-carrier protein E2]-N6-octanoyl-L-lysine + [Fe-S] cluster scaffold protein carrying a [4Fe-4S]2+ cluster + 2 S-Adenosyl-L-methionine + 2 Reduced [2Fe-2S] ferredoxin + 8 H+ <=> Enzyme N6-(dihydrolipoyl)lysine + [Fe-S] cluster scaffold protein + 2 Hydrogen sulfide + 4 Fe2+ + 2 L-Methionine + 2 5'-Deoxyadenosine + 2 Oxidized [2Fe-2S] ferredoxin (R12423, EC 2.8.1.8). Catalysed by lipoyl synthase: lipA (LTV02_17410).
Step 3: From the substrate of step 1: Octanoyl-[acp] => [Glycine cleavage system H]-N6-octanoyl-L-lysine. Octanoyl-[acp] + Glycine cleavage system H <=> [Glycine cleavage system H]-N6-octanoyl-L-lysine + Acyl-carrier protein (R12428, EC 2.3.1.181). Catalysed by lipoyl(octanoyl) transferase: lipB.
Step 4: [Glycine cleavage system H]-N6-octanoyl-L-lysine => Dihydrolipoylprotein. [Glycine cleavage system H]-N6-octanoyl-L-lysine + [Fe-S] cluster scaffold protein carrying a [4Fe-4S]2+ cluster + 2 S-Adenosyl-L-methionine + 2 Reduced [2Fe-2S] ferredoxin + 8 H+ <=> Dihydrolipoylprotein + [Fe-S] cluster scaffold protein + 2 Hydrogen sulfide + 4 Fe2+ + 2 L-Methionine + 2 5'-Deoxyadenosine + 2 Oxidized [2Fe-2S] ferredoxin (R12424, EC 2.8.1.8). Catalysed by lipoyl synthase: lipA.

Glycine cleavage system (module M00621, complete in this genome)
Step 1: Glycine + Lipoylprotein <=> [Protein]-S8-aminomethyldihydrolipoyllysine + CO2 (R03425, EC 1.4.4.2). Catalysed by glycine cleavage system P protein (glycine dehydrogenase): gcvP (LTV02_14315).
Step 2: [Protein]-S8-aminomethyldihydrolipoyllysine + Tetrahydrofolate <=> Dihydrolipoylprotein + 5,10-Methylenetetrahydrofolate + Ammonia (R04125, EC 2.1.2.10). Catalysed by glycine cleavage system T protein (aminomethyltransferase): gcvT (LTV02_33925).
Step 3: Dihydrolipoylprotein <=> Lipoylprotein. Dihydrolipoylprotein + NAD+ <=> Lipoylprotein + NADH + H+ (R03815, EC 1.8.1.4). Catalysed by dihydrolipoyl dehydrogenase: lpdA.
Step 4: From the substrate of step 2: Glycine + Tetrahydrofolate => Ammonia + 5,10-Methylenetetrahydrofolate. Glycine + Tetrahydrofolate + NAD+ <=> 5,10-Methylenetetrahydrofolate + Ammonia + CO2 + NADH + H+ (R01221, EC 1.4.1.27). Catalysed by glycine cleavage system P protein (glycine dehydrogenase): gcvP; dihydrolipoyl dehydrogenase: lpdA; glycine cleavage system T protein (aminomethyltransferase): gcvT; glycine cleavage system H protein: gcvH (LTV02_14340).

Further reactions
  Links Enzyme N6-(dihydrolipoyl)lysine + 2-Methylpropanoyl-CoA and [Dihydrolipoyllysine-residue (2-methylpropanoyl)transferase] S-(2-methylpropanoyl)dihydrolipoyllysine. 2-Methylpropanoyl-CoA + Enzyme N6-(dihydrolipoyl)lysine <=> CoA + [Dihydrolipoyllysine-residue (2-methylpropanoyl)transferase] S-(2-methylpropanoyl)dihydrolipoyllysine (R02662, EC 2.3.1.168). Catalysed by 2-oxoisovalerate dehydrogenase E2 component (dihydrolipoyl transacylase): LTV02_25645.
  Links Enzyme N6-(dihydrolipoyl)lysine + (S)-2-Methylbutanoyl-CoA and [Dihydrolipoyllysine-residue (2-methylpropanoyl)transferase] S-(2-methylbutanoyl)dihydrolipoyllysine. (S)-2-Methylbutanoyl-CoA + Enzyme N6-(dihydrolipoyl)lysine <=> CoA + [Dihydrolipoyllysine-residue (2-methylpropanoyl)transferase] S-(2-methylbutanoyl)dihydrolipoyllysine (R03174, EC 2.3.1.168). Catalysed by 2-oxoisovalerate dehydrogenase E2 component (dihydrolipoyl transacylase): LTV02_25645.
  Links Enzyme N6-(dihydrolipoyl)lysine + 3-Methylbutanoyl-CoA and [Dihydrolipoyllysine-residue (2-methylpropanoyl)transferase] S-(3-methylbutanoyl)dihydrolipoyllysine. 3-Methylbutanoyl-CoA + Enzyme N6-(dihydrolipoyl)lysine <=> CoA + [Dihydrolipoyllysine-residue (2-methylpropanoyl)transferase] S-(3-methylbutanoyl)dihydrolipoyllysine (R04097, EC 2.3.1.168). Catalysed by 2-oxoisovalerate dehydrogenase E2 component (dihydrolipoyl transacylase): LTV02_25645.
  2-Oxoglutarate + Thiamin diphosphate => 3-Carboxy-1-hydroxypropyl-ThPP. 2-Oxoglutarate + Thiamin diphosphate <=> 3-Carboxy-1-hydroxypropyl-ThPP + CO2 (R00621, EC 1.2.4.2). Catalysed by multifunctional 2-oxoglutarate metabolism enzyme: LTV02_20965.
  3-Carboxy-1-hydroxypropyl-ThPP + Enzyme N6-(lipoyl)lysine <=> [Dihydrolipoyllysine-residue succinyltransferase] S-succinyldihydrolipoyllysine + Thiamin diphosphate (R03316, EC 1.2.4.2). Catalysed by multifunctional 2-oxoglutarate metabolism enzyme: LTV02_20965.
  Links Thiamin diphosphate + 3-Methyl-2-oxobutanoic acid and 2-Methyl-1-hydroxypropyl-ThPP. 3-Methyl-2-oxobutanoic acid + Thiamin diphosphate <=> 2-Methyl-1-hydroxypropyl-ThPP + CO2 (R07599, EC 1.2.4.4). Catalysed by 2-oxoisovalerate dehydrogenase E1 component subunit alpha: pdhA (LTV02_25635); 2-oxoisovalerate dehydrogenase E1 component subunit beta: LTV02_25640; 2-oxoisovalerate dehydrogenase E1 component: LTV02_07310.
  Links 2-Methyl-1-hydroxypropyl-ThPP + Enzyme N6-(lipoyl)lysine and Thiamin diphosphate + [Dihydrolipoyllysine-residue (2-methylpropanoyl)transferase] S-(2-methylpropanoyl)dihydrolipoyllysine. 2-Methyl-1-hydroxypropyl-ThPP + Enzyme N6-(lipoyl)lysine <=> [Dihydrolipoyllysine-residue (2-methylpropanoyl)transferase] S-(2-methylpropanoyl)dihydrolipoyllysine + Thiamin diphosphate (R07600, EC 1.2.4.4). Catalysed by 2-oxoisovalerate dehydrogenase E1 component subunit alpha: pdhA; 2-oxoisovalerate dehydrogenase E1 component subunit beta: LTV02_25640; 2-oxoisovalerate dehydrogenase E1 component: LTV02_07310.
  Links Thiamin diphosphate + 4-Methyl-2-oxopentanoate and 3-Methyl-1-hydroxybutyl-ThPP. 4-Methyl-2-oxopentanoate + Thiamin diphosphate <=> 3-Methyl-1-hydroxybutyl-ThPP + CO2 (R07601, EC 1.2.4.4). Catalysed by 2-oxoisovalerate dehydrogenase E1 component subunit alpha: pdhA; 2-oxoisovalerate dehydrogenase E1 component subunit beta: LTV02_25640; 2-oxoisovalerate dehydrogenase E1 component: LTV02_07310.
  Links 3-Methyl-1-hydroxybutyl-ThPP + Enzyme N6-(lipoyl)lysine and Thiamin diphosphate + [Dihydrolipoyllysine-residue (2-methylpropanoyl)transferase] S-(3-methylbutanoyl)dihydrolipoyllysine. 3-Methyl-1-hydroxybutyl-ThPP + Enzyme N6-(lipoyl)lysine <=> [Dihydrolipoyllysine-residue (2-methylpropanoyl)transferase] S-(3-methylbutanoyl)dihydrolipoyllysine + Thiamin diphosphate (R07602, EC 1.2.4.4). Catalysed by 2-oxoisovalerate dehydrogenase E1 component subunit alpha: pdhA; 2-oxoisovalerate dehydrogenase E1 component subunit beta: LTV02_25640; 2-oxoisovalerate dehydrogenase E1 component: LTV02_07310.
  Links Thiamin diphosphate + (S)-3-Methyl-2-oxopentanoic acid and 2-Methyl-1-hydroxybutyl-ThPP. (S)-3-Methyl-2-oxopentanoic acid + Thiamin diphosphate <=> 2-Methyl-1-hydroxybutyl-ThPP + CO2 (R07603, EC 1.2.4.4). Catalysed by 2-oxoisovalerate dehydrogenase E1 component subunit alpha: pdhA; 2-oxoisovalerate dehydrogenase E1 component subunit beta: LTV02_25640; 2-oxoisovalerate dehydrogenase E1 component: LTV02_07310.
  Links 2-Methyl-1-hydroxybutyl-ThPP + Enzyme N6-(lipoyl)lysine and Thiamin diphosphate + [Dihydrolipoyllysine-residue (2-methylpropanoyl)transferase] S-(2-methylbutanoyl)dihydrolipoyllysine. 2-Methyl-1-hydroxybutyl-ThPP + Enzyme N6-(lipoyl)lysine <=> [Dihydrolipoyllysine-residue (2-methylpropanoyl)transferase] S-(2-methylbutanoyl)dihydrolipoyllysine + Thiamin diphosphate (R07604, EC 1.2.4.4). Catalysed by 2-oxoisovalerate dehydrogenase E1 component subunit alpha: pdhA; 2-oxoisovalerate dehydrogenase E1 component subunit beta: LTV02_25640; 2-oxoisovalerate dehydrogenase E1 component: LTV02_07310.
  [Dihydrolipoyllysine-residue succinyltransferase] S-succinyldihydrolipoyllysine => Succinyl-CoA + Enzyme N6-(dihydrolipoyl)lysine. Succinyl-CoA + Enzyme N6-(dihydrolipoyl)lysine <=> CoA + [Dihydrolipoyllysine-residue succinyltransferase] S-succinyldihydrolipoyllysine (R02570, EC 2.3.1.61). Catalysed by multifunctional 2-oxoglutarate metabolism enzyme: LTV02_20965.

Modules complete in this genome
  Glycine cleavage system (M00621)
  Pyruvate oxidation, pyruvate => acetyl-CoA (M00307)
  Lipoic acid biosynthesis, plants and bacteria, octanoyl-ACP => dihydrolipoyl-E2/H (M00881)
